MapMan bin: Cell cycle organisation > mitosis and meiosis > meiotic recombination > meiotic crossover > class II interference-insensitive crossover pathway > Holliday junction resolvase (SEND1)
Species: Selaginella moellendorffii
Database: MapMan bin assignment (PLAZA 5.0)
Identifier: 13.3.5.5.2.4
Parent bin: Cell cycle organisation > mitosis and meiosis > meiotic recombination > meiotic crossover > class II interference-insensitive crossover pathway

Genes assigned to this bin (1):
- SMO117G0161
